Pathway: Glyoxylate and dicarboxylate metabolism - Actinomyces marmotae
KEGG pathway amam00630
Organism: Actinomyces marmotae (Prokaryotes > Bacteria > Actinomycetota > Actinomyces)
The steps and any description are KEGG's general ones. This genome's genes are matched to them by orthology.
Class: Metabolism > Carbohydrate metabolism

[Glyoxylate cycle (module M00012, partly present)]
1) Acetyl-CoA + Oxaloacetate <=> Citrate. Citrate + CoA <=> Acetyl-CoA + H2O + Oxaloacetate (R00351, EC 2.3.3.1). Catalysed by citrate synthase: HPC72_08495.
2) Citrate <=> cis-Aconitate. Citrate <=> cis-Aconitate + H2O (R01325, EC 4.2.1.3). Catalysed by aconitate hydratase: acnA (HPC72_04690).
3) cis-Aconitate <=> Isocitrate. Isocitrate <=> cis-Aconitate + H2O (R01900, EC 4.2.1.3). Catalysed by aconitate hydratase: acnA.
4) Isocitrate => Glyoxylate. Reaction R00479. No gene is listed for this step.
5) Acetyl-CoA + Glyoxylate => (S)-Malate. Reaction R00472 or R00473 then R10612. No gene is listed for this step.
6) (S)-Malate <=> Oxaloacetate. (S)-Malate + NAD+ <=> Oxaloacetate + NADH + H+ (R00342, EC 1.1.1.37). Catalysed by malate dehydrogenase: HPC72_03250.

[Further reactions]
Propanoyl-CoA => (S)-Methylmalonyl-CoA. ATP + Propanoyl-CoA + HCO3- <=> ADP + Orthophosphate + (S)-Methylmalonyl-CoA (R01859, EC 6.4.1.3). Catalysed by propionyl-CoA carboxylase beta subunit: HPC72_05315; acetyl-CoA/propionyl-CoA/long-chain acyl-CoA carboxylase, biotin carboxylase, biotin carboxyl carrier protein: HPC72_05320.
Glycine => L-Serine. 5,10-Methylenetetrahydrofolate + Glycine + H2O <=> Tetrahydrofolate + L-Serine (R00945, EC 2.1.2.1). Catalysed by glycine hydroxymethyltransferase: HPC72_02995.
Glycine => Ammonia. Glycine + Tetrahydrofolate + NAD+ <=> 5,10-Methylenetetrahydrofolate + Ammonia + CO2 + NADH + H+ (R01221, EC 1.4.1.27). Catalysed by dihydrolipoyl dehydrogenase: lpdA (HPC72_05745); glycine cleavage system T protein (aminomethyltransferase): HPC72_06740.
Glyoxylate => 2-Hydroxy-3-oxopropanoate. 2 Glyoxylate <=> 2-Hydroxy-3-oxopropanoate + CO2 (R00013, EC 4.1.1.47). Catalysed by tartronate-semialdehyde synthase: gcl (HPC72_09855).
2-Oxoglutarate + Glyoxylate => 2-Hydroxy-3-oxoadipate. 2-Hydroxy-3-oxoadipate + CO2 <=> 2-Oxoglutarate + Glyoxylate (R00474, EC 2.2.1.5). Catalysed by multifunctional 2-oxoglutarate metabolism enzyme: HPC72_07940.
L-Glutamate => L-Glutamine. ATP + L-Glutamate + Ammonia <=> ADP + Orthophosphate + L-Glutamine (R00253, EC 6.3.1.2). Catalysed by glutamine synthetase: glnA (HPC72_05775), glnA (HPC72_05805).
Hydroxypyruvate <=> 2-Hydroxy-3-oxopropanoate (R01394, EC 5.3.1.22). Catalysed by hydroxypyruvate isomerase: HPC72_03625.
D-Glycerate => 2-Phospho-D-glycerate. D-Glycerate + ATP <=> 2-Phospho-D-glycerate + ADP (R08572, EC 2.7.1.165). Catalysed by glycerate 2-kinase: HPC72_05980, HPC72_07610.
N-Formylderivatives => Formate. 10-Formyltetrahydrofolate + H2O <=> Formate + Tetrahydrofolate (R00944, EC 3.5.1.10). Catalysed by formyltetrahydrofolate deformylase: purU (HPC72_02945).

[Compounds on the reference map, across all species]
Oxygen; CO2; Ammonia; Pyruvate; Acetyl-CoA; L-Glutamate; 2-Oxoglutarate; Hydrogen peroxide; Acetate; Oxaloacetate; Glycine; Succinate; Glyoxylate; Formate; L-Glutamine; L-Serine; Succinyl-CoA; Propanoyl-CoA; Glycerone phosphate; Butanoyl-CoA; (S)-Malate; Citrate; Glycolate; Hydroxypyruvate; 3-Phospho-D-glycerate; Oxalate; D-Glycerate; Glycolaldehyde; Isocitrate; Oxalyl-CoA; Acetoacetyl-CoA; cis-Aconitate; meso-Tartaric acid; 2-Phospho-D-glycerate; (S)-Methylmalonyl-CoA; Formyl-CoA; Crotonoyl-CoA; Pentanoyl-CoA; (R,R)-Tartaric acid; Dihydroxyfumarate; 2-Phosphoglycolate; 4-Hydroxy-2-oxoglutarate; 2-Hydroxy-3-oxopropanoate; D-Ribulose 1,5-bisphosphate; (R)-Methylmalonyl-CoA; Ethylene glycol; Mesaconate; 3-Ethylmalate; 3-Oxalomalate; 3-Propylmalate; Formyl phosphate; 2-Hydroxy-3-oxoadipate; 2-Hydroxy-3-oxosuccinate; trans-2,3-Epoxysuccinate; (R)-3-Hydroxybutanoyl-CoA; L-threo-3-Methylaspartate; L-Malyl-CoA; L-erythro-3-Methylmalyl-CoA; 2-Methylfumaryl-CoA; N-Formylderivatives; (2S)-Ethylmalonyl-CoA; (2S)-Methylsuccinyl-CoA; (2R)-Ethylmalonyl-CoA; D-Ribulose 1-phosphate

[Related pathways]
Glycolysis / Gluconeogenesis; Citrate cycle (TCA cycle); Pentose phosphate pathway; Ascorbate and aldarate metabolism; Purine metabolism; Alanine, aspartate and glutamate metabolism; Glycine, serine and threonine metabolism; Pyruvate metabolism; Carbon fixation by Calvin cycle; Vitamin B6 metabolism; Nitrogen metabolism
